Fe-Mo cofactor biosynthesis in Mesorhizobium hawassense

Class: Cofactor biosynthesis. Proteins placed by automatic annotation (unreviewed entries).

Other members. Genes: nifB (DPM33_33640, A0A330H3N6), nifN (DPM33_33780, A0A330H7B0), DPM33_33775 (A0A330HE85)
